Carbon fixation pathways in prokaryotes - Pseudolactococcus raffinolactis
KEGG pathway lrn00720
Organism: Pseudolactococcus raffinolactis (Prokaryotes > Bacteria > Bacilli > Pseudolactococcus)
Genes are placed on KEGG's reference pathway by orthology. The organism may not use every step.
Class: Metabolism > Energy metabolism

Carbon fixation is an important pathway for autotrophs living in various environments. Plants and cyanobacteria fix CO2 as organic compounds using solar energy mainly by the reductive pentose phosphate cycle (also called Calvin cycle, Calvin-Benson cycle, or Calvin-Benson-Bassham cycle). There are, at least, five additional carbon fixation pathways known to exist in autotrophic bacteria and archaea, which differ in reducing compounds, energy source, and oxygen sensitivity of enzymes. (i) The reductive citric acid cycle (Arnon-Buchanan cycle) is found in microaerophiles and anaerobes, such as green sulfur bacteria. In one complete turn of this cycle, four molecules of CO2 are fixed by the enzymes that are sensitive to oxygen, resulting in the production of one molecule of oxaloacetate, which is itself an intermediate of the cycle. (ii) The reductive acetyl-CoA pathway (Wood-Ljungdahl pathway) is found in strictly anaerobic bacteria and archaea (Proteobacteria, Planctomycetes, Spirochaetes, and Euryarchaeota), some of which are methane-forming. A bifunctional enzyme, carbon monoxide dehydrogenase/acetyl-CoA synthase, catalyzes the reactions from CO2 to CO and from CO2 to a methyl group, and then to generate acetyl-CoA. (iii) The 3-hydroxypropionate bicycle is found in some green non-sulphur bacteria of the family Chloroflexaceae. In one complete turn of this bicycle, three molecules of bicarbonate are converted into one molecule of pyruvate. In addition, this bicycle provides the secondary benefit of useful intermediates for biosynthesis: acetyl-CoA, glyoxylate, and succinyl-CoA. (iv) The hydroxypropionate-hydroxybutyrate cycle is found in aerobic Crenarchaeota, Acidianus, Metallosphaera, and Sulfolobales. Some of the intermediates and the carboxylation reactions are the same as in the 3-hydroxypropionate bicycle. One complete turn of this cycle generates two molecules of acetyl-CoA, one of which is reutilized in the the cycle and the other is removed for cell material biosynthesis. (v) The dicarboxylate-hydroxybutyrate cycle was named after its intermediates: succinate (a kind of dicarboxylate) and hydroxybutyrate. This cycle has been found only in Ignicoccus hospitals, a strictly anaerobic hyperthermophilic archaea. Recent genome study suggests that this cycle may exist in Desulfurococcales (to which Ignicoccus belongs) and Thermoproteales (a taxon close to the origin of archaea). The first half of the cycle, from acetyl-CoA to succinate-CoA, corresponds to the reductive citric acid cycle and the latter half of the cycle, from succinate-CoA to two molecules of acetyl-CoA, corresponds to the hydroxypropionate-hydroxybutyrate cycle.

Phosphate acetyltransferase-acetate kinase pathway, acetyl-CoA => acetate (module M00579, complete in this genome):
Step 1: Acetyl-CoA <=> Acetyl phosphate. Acetyl-CoA + Orthophosphate <=> CoA + Acetyl phosphate (R00230, EC 2.3.1.8). Catalysed by phosphate acetyltransferase: pta (CMV25_09185).
Step 2: Acetyl phosphate <=> Acetate. ATP + Acetate <=> ADP + Acetyl phosphate (R00315, EC 2.7.2.1). Catalysed by acetate kinase: CMV25_03255.

Further reactions:
- Acetyl-CoA => Malonyl-CoA. ATP + Acetyl-CoA + HCO3- <=> ADP + Orthophosphate + Malonyl-CoA (R00742, EC 6.4.1.2). Catalysed by acetyl-CoA carboxylase, biotin carboxylase subunit: accC (CMV25_01615); acetyl-CoA carboxylase carboxyl transferase subunit alpha: CMV25_01605; acetyl-CoA carboxylase carboxyl transferase subunit beta: CMV25_01610; acetyl-CoA carboxylase biotin carboxyl carrier protein: accB (CMV25_01625).
- Acetyl-CoA => Pyruvate. 2 Reduced ferredoxin + Acetyl-CoA + CO2 + 2 H+ <=> 2 Oxidized ferredoxin + Pyruvate + CoA (R01196, EC 1.2.7.1). Catalysed by pyruvate-ferredoxin/flavodoxin oxidoreductase: nifJ (CMV25_02425), nifJ (CMV25_08245).
- Acetyl-CoA => Pyruvate. Pyruvate + CoA + Oxidized flavodoxin <=> Acetyl-CoA + CO2 + Reduced flavodoxin (R10866, EC 1.2.8.1). Catalysed by pyruvate-ferredoxin/flavodoxin oxidoreductase: nifJ.
- Pyruvate => Oxaloacetate. ATP + Pyruvate + HCO3- <=> ADP + Orthophosphate + Oxaloacetate (R00344, EC 6.4.1.1). Catalysed by pyruvate carboxylase: CMV25_02670.
- 2-Oxoglutarate => Isocitrate. Isocitrate + NADP+ <=> 2-Oxoglutarate + CO2 + NADPH + H+ (R00267, EC 1.1.1.42). Catalysed by isocitrate dehydrogenase: CMV25_10810.
- Isocitrate => cis-Aconitate. Isocitrate <=> cis-Aconitate + H2O (R01900, EC 4.2.1.3). Catalysed by aconitate hydratase: acnA (CMV25_10815).
- cis-Aconitate => Citrate. Citrate <=> cis-Aconitate + H2O (R01325, EC 4.2.1.3). Catalysed by aconitate hydratase: acnA.
- Formate + Tetrahydrofolate => 10-Formyltetrahydrofolate. Tetrahydrofolate + Formate + ATP <=> ADP + Orthophosphate + 10-Formyltetrahydrofolate (R00943, EC 6.3.4.3). Catalysed by formate--tetrahydrofolate ligase: CMV25_01890.
- 10-Formyltetrahydrofolate => 5,10-Methenyltetrahydrofolate. 5,10-Methenyltetrahydrofolate + H2O <=> 10-Formyltetrahydrofolate + H+ (R01655, EC 3.5.4.9). Catalysed by methylenetetrahydrofolate dehydrogenase (NADP+) / methenyltetrahydrofolate cyclohydrolase: CMV25_01250.
- 5,10-Methenyltetrahydrofolate => 5,10-Methylenetetrahydrofolate. 5,10-Methylenetetrahydrofolate + NADP+ <=> 5,10-Methenyltetrahydrofolate + NADPH (R01220, EC 1.5.1.5). Catalysed by methylenetetrahydrofolate dehydrogenase (NADP+) / methenyltetrahydrofolate cyclohydrolase: CMV25_01250.
- 5,10-Methylenetetrahydrofolate => 5-Methyltetrahydrofolate. 5-Methyltetrahydrofolate + NAD+ <=> 5,10-Methylenetetrahydrofolate + NADH + H+ (R07168, EC 1.5.1.54). Catalysed by methylenetetrahydrofolate reductase (NADH): CMV25_02030.

Modules complete in this genome:
- Phosphate acetyltransferase-acetate kinase pathway, acetyl-CoA => acetate (M00579)
